Terpenoid backbone biosynthesis - Gimesia alba
KEGG pathway gaz00900
Organism: Gimesia alba (Prokaryotes > Bacteria > Planctomycetota > Gimesia)
Genes are placed on KEGG's reference pathway by orthology. The organism may not use every step.
Only part of this genome's gene assignments is listed here.
Class: Metabolism > Metabolism of terpenoids and polyketides

Terpenoids, also known as isoprenoids, are a large class of natural products consisting of isoprene (C5) units. There are two biosynthetic pathways, the mevalonate pathway and the non-mevalonate pathway or the MEP/DOXP pathway, for the terpenoid building blocks: isopentenyl diphosphate (IPP) and dimethylallyl diphosphate (DMAPP). The action of prenyltransferases then generates higher-order building blocks: geranyl diphosphate (GPP), farsenyl diphosphate (FPP), and geranylgeranyl diphosphate (GGPP), which are the precursors of monoterpenoids (C10), sesquiterpenoids (C15), and diterpenoids (C20), respectively. Condensation of these building blocks gives rise to the precursors of sterols (C30) and carotenoids (C40). The MEP/DOXP pathway is absent in higher animals and fungi, but in green plants the MEP/DOXP and mevalonate pathways co-exist in separate cellular compartments. The MEP/DOXP pathway, operating in the plastids, is responsible for the formation of essential oil monoterpenes and linalyl acetate, some sesquiterpenes, diterpenes, and carotenoids and phytol. The mevalonate pathway, operating in the cytosol, gives rise to triterpenes, sterols, and most sesquiterpenes.

C5 isoprenoid biosynthesis, non-mevalonate pathway (module M00096, partly present):
1) D-Glyceraldehyde 3-phosphate + Pyruvate <=> 1-Deoxy-D-xylulose 5-phosphate. Pyruvate + D-Glyceraldehyde 3-phosphate <=> 1-Deoxy-D-xylulose 5-phosphate + CO2 (R05636, EC 2.2.1.7). Catalysed by 1-deoxy-D-xylulose-5-phosphate synthase: dxs_1 (Pan241w_13930).
2) 1-Deoxy-D-xylulose 5-phosphate => 2-C-Methyl-D-erythritol 4-phosphate. 2-C-Methyl-D-erythritol 4-phosphate + NADP+ <=> 1-Deoxy-D-xylulose 5-phosphate + NADPH + H+ (R05688, EC 1.1.1.267). Catalysed by 1-deoxy-D-xylulose-5-phosphate reductoisomerase: dxr (Pan241w_50440).
3) 2-C-Methyl-D-erythritol 4-phosphate => 4-(Cytidine 5'-diphospho)-2-C-methyl-D-erythritol. 2-C-Methyl-D-erythritol 4-phosphate + CTP <=> 4-(Cytidine 5'-diphospho)-2-C-methyl-D-erythritol + Diphosphate (R05633, EC 2.7.7.60). Catalysed by 2-C-methyl-D-erythritol 4-phosphate cytidylyltransferase: ispD (Pan241w_55270).
4) 4-(Cytidine 5'-diphospho)-2-C-methyl-D-erythritol => 2-Phospho-4-(cytidine 5'-diphospho)-2-C-methyl-D-erythritol. 4-(Cytidine 5'-diphospho)-2-C-methyl-D-erythritol + ATP <=> 2-Phospho-4-(cytidine 5'-diphospho)-2-C-methyl-D-erythritol + ADP (R05634, EC 2.7.1.148). Catalysed by 4-diphosphocytidyl-2-C-methyl-D-erythritol kinase: ispE (Pan241w_46250).
5) 2-Phospho-4-(cytidine 5'-diphospho)-2-C-methyl-D-erythritol => 2-C-Methyl-D-erythritol 2,4-cyclodiphosphate. 2-Phospho-4-(cytidine 5'-diphospho)-2-C-methyl-D-erythritol <=> 2-C-Methyl-D-erythritol 2,4-cyclodiphosphate + CMP (R05637, EC 4.6.1.12). Catalysed by 2-C-methyl-D-erythritol 2,4-cyclodiphosphate synthase: ispF (Pan241w_10460).
6) 2-C-Methyl-D-erythritol 2,4-cyclodiphosphate => 1-Hydroxy-2-methyl-2-butenyl 4-diphosphate. 2-C-Methyl-D-erythritol 2,4-cyclodiphosphate + 2 Reduced ferredoxin <=> 1-Hydroxy-2-methyl-2-butenyl 4-diphosphate + H2O + 2 Oxidized ferredoxin (R08689, EC 1.17.7.1). Catalysed by (E)-4-hydroxy-3-methylbut-2-enyl-diphosphate synthase: ispG (Pan241w_51730). Alternatively: 1-Hydroxy-2-methyl-2-butenyl 4-diphosphate + H2O + Oxidized flavodoxin <=> 2-C-Methyl-D-erythritol 2,4-cyclodiphosphate + Reduced flavodoxin (R10859, EC 1.17.7.3). Catalysed by (E)-4-hydroxy-3-methylbut-2-enyl-diphosphate synthase: ispG.
7) 1-Hydroxy-2-methyl-2-butenyl 4-diphosphate => Isopentenyl diphosphate. 1-Hydroxy-2-methyl-2-butenyl 4-diphosphate + 2 Reduced ferredoxin + 2 H+ <=> Isopentenyl diphosphate + 2 Oxidized ferredoxin + H2O (R05884, EC 1.17.7.4). Catalysed by 4-hydroxy-3-methylbut-2-en-1-yl diphosphate reductase: ispH (Pan241w_45160).
8) Isopentenyl diphosphate <=> Dimethylallyl diphosphate. Reaction R01123.

Further reactions:
Acetyl-CoA <=> Acetoacetyl-CoA. 2 Acetyl-CoA <=> CoA + Acetoacetyl-CoA (R00238, EC 2.3.1.9). Catalysed by acetyl-CoA C-acetyltransferase: thlA (Pan241w_36220).
1-Hydroxy-2-methyl-2-butenyl 4-diphosphate => Dimethylallyl diphosphate. Dimethylallyl diphosphate + 2 Oxidized ferredoxin + H2O <=> 1-Hydroxy-2-methyl-2-butenyl 4-diphosphate + 2 Reduced ferredoxin + 2 H+ (R08210, EC 1.17.7.4). Catalysed by 4-hydroxy-3-methylbut-2-en-1-yl diphosphate reductase: ispH.
trans,trans-Farnesyl diphosphate => all-trans-Octaprenyl diphosphate. trans,trans-Farnesyl diphosphate + 5 Isopentenyl diphosphate <=> all-trans-Octaprenyl diphosphate + 5 Diphosphate (R09248, EC 2.5.1.90). Catalysed by octaprenyl-diphosphate synthase: ispB (Pan241w_08760).
